Organism: Thioalkalivibrio versutus. Proteins placed by automatic annotation (unreviewed entries).

Member: 6-carboxytetrahydropterin synthase (EC 4.1.2.50). Genes: TVD_09870 (A0A0G3GA54), TVD_11845 (A0A0G3GAZ2)
  7,8-dihydroneopterin 3'-triphosphate + H2O = 6-carboxy-5,6,7,8-tetrahydropterin + triphosphate + acetaldehyde + 2 H(+) [RHEA:27966]
Member: 7-carboxy-7-deazaguanine synthase (EC 4.3.99.3). Genes: queE (TVD_10375, A0A0G3GAB4)
  6-carboxy-5,6,7,8-tetrahydropterin + H(+) = 7-carboxy-7-carbaguanine + NH4(+) [RHEA:27974]
Member: 7-cyano-7-deazaguanine synthase (EC 6.3.4.20). Genes: queC (TVD_10370, A0A0G3G3G4)
  7-carboxy-7-carbaguanine + NH4(+) + 2 ATP = 7-cyano-7-carbaguanine + 2 AMP + 2 diphosphate + 2 H(+) [RHEA:27982]

Pathway: 7-cyano-7-deazaguanine biosynthesis (purine metabolism) in Thioalkalivibrio versutus.
